Organism: Elaeis guineensis
Source: MapMan bin assignment (PLAZA 5.0)

Genes assigned to this bin (4):
p5.00_sc00086_p0032, p5.00_sc00032_p0043, p5.00_sc00022_p0070, p5.00_sc00009_p0234

MapMan bin: Protein modification > glycosylation > O-linked glycosylation > hydroxyproline O-linked glycosylation > hydroxyproline-O-arabinosyltransferase (HPAT)
Identifier: 18.1.2.1.1
Parent bin: Protein modification > glycosylation > O-linked glycosylation > hydroxyproline O-linked glycosylation
